Ligand: FGF18
Organism: Bos taurus
Protein name: Fibroblast growth factor 18

Receptors in cell-cell communication lists:
- FGFR1: listed by ConnectomeDB2025; inferred from the human pair; PMID 16597617
- FGFR2: listed by ConnectomeDB2025; inferred from the human pair; PMID 16597617
- FGFR3: listed by ConnectomeDB2025; inferred from the human pair; PMID 15781473, 16597617
- FGFR4: listed by ConnectomeDB2025; inferred from the human pair; PMID 16597617
- GLG1: listed by ConnectomeDB2025; inferred from the human pair; PMID 20023171